MapMan bin: not assigned > no ontology
Species: Eucalyptus grandis
Database: MapMan bin assignment (MapMan 3, Phytozome 201)
Identifier: 35.1.1010
Parent bin: not assigned > no ontology

Genes assigned to this bin (1):
- citramalate
